A KEGG organism pathway
Organism: Photobacterium ganghwense (Prokaryotes > Bacteria > other Gammaproteobacteria > Photobacterium)
Derived from the reference map by orthology, which does not show that the pathway is active here.
Only part of this genome's gene assignments is listed here.

Reaction sequence 1:
Step 1: Phosphatidate => CDP-diacylglycerol. CTP + Phosphatidate <=> Diphosphate + CDP-diacylglycerol (R01799, EC 2.7.7.41). Catalysed by phosphatidate cytidylyltransferase: FH974_03095.
Step 2: CDP-diacylglycerol => Phosphatidylserine. CDP-diacylglycerol + L-Serine <=> CMP + Phosphatidylserine (R01800, EC 2.7.8.8). Catalysed by CDP-diacylglycerol---serine O-phosphatidyltransferase: pssA (FH974_15035).
Step 3: Phosphatidylserine => Phosphatidylethanolamine. Phosphatidylserine <=> Phosphatidylethanolamine + CO2 (R02055, EC 4.1.1.65). Catalysed by phosphatidylserine decarboxylase: psd (FH974_14655).

Further reactions:
1,2-Diacyl-sn-glycerol => Phosphatidate. ATP + 1,2-Diacyl-sn-glycerol <=> ADP + Phosphatidate (R02240, EC 2.7.1.107). Catalysed by diacylglycerol kinase (ATP): FH974_16520, FH974_16685; diacylglycerol kinase (ATP): FH974_23565.
sn-Glycero-3-phosphocholine => sn-Glycerol 3-phosphate + Choline. sn-Glycero-3-phosphocholine + H2O <=> Choline + sn-Glycerol 3-phosphate (R01030, EC 3.1.4.46). Catalysed by glycerophosphoryl diester phosphodiesterase: glpQ (FH974_04990), FH974_19370.
sn-Glycerol 3-phosphate <=> Glycerone phosphate. sn-Glycerol 3-phosphate + NAD+ <=> Glycerone phosphate + NADH + H+ (R00842, EC 1.1.1.94). Catalysed by glycerol-3-phosphate dehydrogenase (NAD(P)+): gpsA (FH974_00860).
1-Acyl-sn-glycerol 3-phosphate => Phosphatidate. Phosphatidate + CoA <=> 1-Acyl-sn-glycerol 3-phosphate + Acyl-CoA (R02241, EC 2.3.1.51). Catalysed by 1-acyl-sn-glycerol-3-phosphate acyltransferase: FH974_13635, FH974_22385.
sn-Glycerol 3-phosphate <=> Glycerone phosphate. sn-Glycerol 3-phosphate + NADP+ <=> Glycerone phosphate + NADPH + H+ (R00844, EC 1.1.1.94). Catalysed by glycerol-3-phosphate dehydrogenase (NAD(P)+): gpsA.
sn-Glycerol 3-phosphate <=> Glycerone phosphate. sn-Glycerol 3-phosphate + FAD <=> Glycerone phosphate + FADH2 (R00848, EC 1.1.5.3). Catalysed by glycerol-3-phosphate dehydrogenase: glpD (FH974_00520); glycerol-3-phosphate dehydrogenase subunit B: glpB (FH974_06495); glycerol-3-phosphate dehydrogenase subunit C: glpC (FH974_06490).
sn-Glycerol 3-phosphate => 1-Acyl-sn-glycerol 3-phosphate. sn-Glycerol 3-phosphate + Acyl-CoA <=> 1-Acyl-sn-glycerol 3-phosphate + CoA (R00851, EC 2.3.1.15). Catalysed by glycerol-3-phosphate O-acyltransferase: plsB (FH974_00540).
sn-Glycerol 3-phosphate => 1-Acyl-sn-glycerol 3-phosphate. Acyl phosphate + sn-Glycerol 3-phosphate <=> 1-Acyl-sn-glycerol 3-phosphate + Orthophosphate (R12241, EC 2.3.1.275). Catalysed by acyl phosphate:glycerol-3-phosphate acyltransferase: plsY (FH974_13745).
sn-Glycero-3-phosphoethanolamine => Ethanolamine + sn-Glycerol 3-phosphate. sn-Glycero-3-phosphoethanolamine + H2O <=> Ethanolamine + sn-Glycerol 3-phosphate (R01470, EC 3.1.4.46). Catalysed by glycerophosphoryl diester phosphodiesterase: glpQ, FH974_19370.
CDP-diacylglycerol => Phosphatidylglycerophosphate. CDP-diacylglycerol + sn-Glycerol 3-phosphate <=> CMP + Phosphatidylglycerophosphate (R01801, EC 2.7.8.5). Catalysed by CDP-diacylglycerol---glycerol-3-phosphate 3-phosphatidyltransferase: pgsA (FH974_09650).
Phosphatidylglycerophosphate => Phosphatidylglycerol. Phosphatidylglycerophosphate + H2O <=> Phosphatidylglycerol + Orthophosphate (R02029, EC 3.1.3.27). Catalysed by phosphatidylglycerophosphatase A: pgpA (FH974_12160); phosphatidylglycerophosphatase B: FH974_07445.
Phosphatidylglycerol => Cardiolipin. 2 Phosphatidylglycerol <=> Cardiolipin + Glycerol (R07390, EC 2.7.8.-). Catalysed by cardiolipin synthase A/B: cls (FH974_05260).

Other genes on the map:
FH974_00415: alpha/beta fold hydrolase [K01048; EC 3.1.1.5]

This pathway is Glycerophospholipid metabolism - Photobacterium ganghwense.
KEGG pathway pgh00564
Class: Metabolism > Lipid metabolism

Modules complete in this genome:
Phosphatidylethanolamine (PE) biosynthesis, PA => PS => PE (M00093)
